AGORA2 Kluyvera georgiana ATCC 51603: Vitamin B12 metabolism
Organism: Kluyvera georgiana ATCC 51603
26 reactions and 16 genes.
Reactions are grouped by the subsystem they have in other AGORA2 strains.

reaction | equation | compartment | EC | gene rule | PMID
Cobinamide adenyltransferase | ATP + Cobinamide + proton ⇌ Adenosyl cobinamide + triphosphate(5-) | cytoplasm | 2.5.1.17 | M989_RS13210 | -
Adenosyl cobinamide kinase | Adenosyl cobinamide + ATP → Adenosyl cobinamide phosphate + ADP + proton | cytoplasm | 2.7.1.156 | M989_RS08765 | -
Adenosyl cobinamide phosphate guanyltransferase | Adenosyl cobinamide phosphate + GTP + proton → Adenosine-GDP-cobinamide + Diphosphate | cytoplasm | 2.7.1.156 | M989_RS08765 | -
Adenosylcobalamin 5-phosphate synthase | Adenosine-GDP-cobinamide + N1-(alpha-D-ribosyl)-5,6-dimethylbenzimidazole → Adenosylcobalamin + GMP + proton | cytoplasm | 3.1.3.73 | M989_RS08770 | -
Adenosyl cobinamide kinase (GTP) | Adenosyl cobinamide + GTP → Adenosyl cobinamide phosphate + GDP + proton | cytoplasm | 2.7.1.156 | M989_RS08765 | -
cobaltochelatase | ATP + Co2+ + Water + Hydrogenobyrinate a,c diamide → ADP + Cob(II)yrinate a,c diamide + 3 proton + hydrogenphosphate | cytoplasm | 6.6.1.2 | M989_RS23335 | -
precorrin-8X methylmutase | cobalt-precorrin 8 ⇌ Cobyrinate | cytoplasm | 5.4.1.2 | M989_RS05160 | -
Oxygen Independent coproporphyrinogen-III oxidase | 2 S-Adenosyl-L-methionine + Coproporphyrinogen III → 2 Carbon dioxide + 2 5-Deoxyadenosine + 2 L-methionine + Protoporphyrinogen IX | cytoplasm | 1.3.99.22 | M989_RS00430 | -
protoporphyrinogen oxidase (anaerobic) | 3 Fumarate + Protoporphyrinogen IX → Protoporphyrin + 3 Succinate | cytoplasm | 1.3.3.4 | M989_RS14610 | -
cob(I)yrinic acid a,c-diamide adenosyltransferase | ATP + Cob(I)yrinate a,c diamide + proton → Adenosyl cobyrinate diamide + triphosphate(5-) | cytoplasm | 2.5.1.17 | M989_RS13210 | -
adenosylcobyric acid synthase (glutamine-hydrolysing) | Adenosyl cobyrinate diamide + 4 ATP + 4 L-glutamine + 4 Water → adenosyl-cobyric acid + 4 ADP + 4 L-glutamate + 4 proton + 4 hydrogenphosphate | cytoplasm | 6.3.5.10 | M989_RS05230 | -
adenosylcobinamide-phosphate synthase | adenosyl-cobyric acid + 1-Aminopropan-2-ol + ATP → Adenosyl cobinamide + ADP + proton + hydrogenphosphate | cytoplasm | 6.3.1.10 | M989_RS05155 | -
adenosylcobinamide-phosphate synthase | adenosyl-cobyric acid + D-1-Aminopropan-2-ol O-phosphate + ATP → Adenosyl cobinamide phosphate + ADP + proton + hydrogenphosphate | cytoplasm | 6.3.1.10 | M989_RS05155 | -
precorrin-3B C17-methyltransferase | S-Adenosyl-L-methionine + Precorrin 3B → S-Adenosyl-L-homocysteine + 3 proton + Precorrin 4 | cytoplasm | 2.1.1.131 | M989_RS05190 | -
S adenosyl L methionine precorrin 1 C methyltransferase | S-Adenosyl-L-methionine + Precorrin 1 ⇌ S-Adenosyl-L-homocysteine + dihydrosirohydrochlorin | cytoplasm | - | M989_RS02390 | -
S adenosyl L methionine uroporphyrinogen III C methyltransferase | S-Adenosyl-L-methionine + Uroporphyrinogen III ⇌ S-Adenosyl-L-homocysteine + proton + Precorrin 1 | cytoplasm | - | M989_RS02390 | -
precorrin-2 C20-methyltransferase | S-Adenosyl-L-methionine + dihydrosirohydrochlorin → S-Adenosyl-L-homocysteine + proton + Precorrin 3 A | cytoplasm | 2.1.1.130 | M989_RS05205 | -
precorrin-4 C11-methyltransferase | S-Adenosyl-L-methionine + Precorrin 4 → S-Adenosyl-L-homocysteine + proton + Precorrin 5 | cytoplasm | 2.1.1.133 | M989_RS05180 | -
precorrin-8X methylmutase | proton + Precorrin 8 → Hydrogenobyrinate | cytoplasm | 5.4.1.2 | M989_RS05160 | -
alpha-ribazole 5-phosphate phosphatase | N1-(5-Phospho-alpha-D-ribosyl)-5,6-dimethylbenzimidazole + Water → hydrogenphosphate + N1-(alpha-D-ribosyl)-5,6-dimethylbenzimidazole | cytoplasm | 3.1.3.- | M989_RS20085 | -
sirohydrochlorin cobaltochelatase, irreversible | Co2+ + sirohydrochlorin → cobalt-precorrin 2 + proton | cytoplasm | 4.99.1.3 | M989_RS05200 | -
precorrin-2 C20-methyltransferase | S-Adenosyl-L-methionine + cobalt-precorrin 2 → S-Adenosyl-L-homocysteine + cobalt-precorrin 3 + proton | cytoplasm | 2.1.1.130 | M989_RS05205 | -
precorrin-3B C17-methyltransferase | S-Adenosyl-L-methionine + cobalt-precorrin 3 → S-Adenosyl-L-homocysteine + cobalt-precorrin 4 | cytoplasm | 2.1.1.131 | M989_RS05190 | -
precorrin-4 C11-methyltransferase | S-Adenosyl-L-methionine + cobalt-precorrin 4 → S-Adenosyl-L-homocysteine + cobalt-precorrin 5 + proton | cytoplasm | 2.1.1.133 | M989_RS05180 | -
sirohydrochlorin ferrochelatase | Fe2+ + sirohydrochlorin → 3 proton + Siroheme | cytoplasm | 2.1.1.107, 1.3.1.76, 4.99.1.4 | M989_RS05200 or M989_RS02390 | -
threonine-phosphate decarboxylase | proton + L-Threonine O-3-phosphate → D-1-Aminopropan-2-ol O-phosphate + Carbon dioxide | cytoplasm | 4.1.1.81 | M989_RS05140 | -

Genes: M989_RS08765, M989_RS05155, M989_RS05230, M989_RS08770, M989_RS13210, M989_RS23335, M989_RS05205, M989_RS05190, M989_RS05180, M989_RS05160, M989_RS00430, M989_RS02390, M989_RS14610, M989_RS20085, M989_RS05200, M989_RS05140